A KEGG organism pathway
Organism: Halococcus dombrowskii (Prokaryotes > Archaea > Methanobacteriota > Halococcus)
Derived from the reference map by orthology, which does not show that the pathway is active here.

## Genes
MUK72_11455: 8-oxoguanine DNA glycosylase [K03660; EC 3.2.2.-, 4.2.99.18]
nth (MUK72_12400): endonuclease III [K10773; EC 3.2.2.-, 4.2.99.18]
MUK72_13985: endonuclease III [K10773; EC 3.2.2.-, 4.2.99.18]
MUK72_09960: A/G-specific adenine glycosylase [K03575; EC 3.2.2.31]
MUK72_02865: DNA polymerase sliding clamp [K04802]
MUK72_15420: DNA polymerase sliding clamp [K04802]
MUK72_15430: hypothetical protein [K04802]
fen (MUK72_06895): flap endonuclease-1 [K04799; EC 3.1.-.-]
MUK72_07545: DNA-3-methyladenine glycosylase 2 family protein [K01247; EC 3.2.2.21]
MUK72_01765: uracil-DNA glycosylase [K21929; EC 3.2.2.27]
MUK72_02780: uracil-DNA glycosylase [K21929; EC 3.2.2.27]
MUK72_04925: deoxyribonuclease IV [K01151; EC 3.1.21.2]
MUK72_04865: DHH family phosphoesterase [K07462; EC 3.1.-.-]
MUK72_15330: DHH family phosphoesterase [K07462; EC 3.1.-.-]
ligA (MUK72_02265): NAD-dependent DNA ligase LigA [K01972; EC 6.5.1.2]

This pathway is Base excision repair - Halococcus dombrowskii.
KEGG pathway hdo03410
Class: Genetic Information Processing > Replication and repair

Base excision repair (BER) is the predominant DNA damage repair pathway for the processing of small base lesions, derived from oxidation and alkylation damages. BER is normally defined as DNA repair initiated by lesion-specific DNA glycosylases and completed by either of the two sub-pathways: short-patch BER where only one nucleotide is replaced and long-patch BER where 2-13 nucleotides are replaced. Each sub-pathway of BER relies on the formation of protein complexes that assemble at the site of the DNA lesion and facilitate repair in a coordinated fashion. This process of complex formation appears to provide an increase in specificity and efficiency to the BER pathway, thereby facilitating the maintenance of genome integrity by preventing the accumulation of highly toxic repair intermediates.
